Organism: Actinoplanes teichomyceticus. Proteins placed by automatic annotation (unreviewed entries).

Sub-pathway: L-glutamate 5-semialdehyde from L-glutamate
Step 1 of 2: glutamate 5-kinase (EC 2.7.2.11). Genes: proB (FHX34_104250, A0A561VQR0)
  L-glutamate + ATP = L-glutamyl 5-phosphate + ADP [RHEA:14877]
Step 2 of 2: glutamate-5-semialdehyde dehydrogenase (EC 1.2.1.41). Genes: proA (FHX34_104251, A0A561VQT8)
  L-glutamate 5-semialdehyde + phosphate + NADP(+) = L-glutamyl 5-phosphate + NADPH + H(+) [RHEA:19541]

Sub-pathway: L-proline from L-glutamate 5-semialdehyde
Step 1 of 1: pyrroline-5-carboxylate reductase (EC 1.5.1.2). Genes: proC (FHX34_102354, A0A561WIZ8)
  L-proline + NADP(+) = (S)-1-pyrroline-5-carboxylate + NADPH + 2 H(+) [RHEA:14109]
  L-proline + NAD(+) = (S)-1-pyrroline-5-carboxylate + NADH + 2 H(+) [RHEA:14105]

Not placed at a step:
Other members. Genes: FHX34_101581 (A0A561WP15)

Pathway: L-proline biosynthesis (amino-acid biosynthesis) in Actinoplanes teichomyceticus.
